Organism: Butyricicoccus porcorum. Proteins placed by automatic annotation (unreviewed entries).

Sub-pathway: spermidine from putrescine
Step 1 of 1: spermidine synthase (EC 2.5.1.16). Genes: speE (CBW42_11255, A0A252F1X8)
  S-adenosyl 3-(methylsulfanyl)propylamine + putrescine = S-methyl-5'-thioadenosine + spermidine + H(+) [RHEA:12721]

Pathway: spermidine biosynthesis (amine and polyamine biosynthesis) in Butyricicoccus porcorum.
